Pathway: Purine metabolism - Paramixta manurensis
KEGG pathway pmak00230
Organism: Paramixta manurensis (Prokaryotes > Bacteria > Enterobacteria > Paramixta)
Projected from a reference pathway through KEGG orthologs, so not all of it need apply to this organism.
Class: Metabolism > Nucleotide metabolism

## De novo purine biosynthesis, PRPP + glutamine => IMP (module M00048, complete in this genome)
Step 1: 5-Phospho-alpha-D-ribose 1-diphosphate + L-Glutamine => 5-Phosphoribosylamine. 5-Phosphoribosylamine + Diphosphate + L-Glutamate <=> L-Glutamine + 5-Phospho-alpha-D-ribose 1-diphosphate + H2O (R01072, EC 2.4.2.14). Catalysed by amidophosphoribosyltransferase: PMPD1_3024.
Step 2: 5-Phosphoribosylamine => 5'-Phosphoribosylglycinamide. ATP + 5-Phosphoribosylamine + Glycine <=> ADP + Orthophosphate + 5'-Phosphoribosylglycinamide (R04144, EC 6.3.4.13). Catalysed by phosphoribosylamine---glycine ligase: PMPD1_4054.
Step 3: 5'-Phosphoribosylglycinamide => 5'-Phosphoribosyl-N-formylglycinamide. 10-Formyltetrahydrofolate + 5'-Phosphoribosylglycinamide <=> Tetrahydrofolate + 5'-Phosphoribosyl-N-formylglycinamide (R04325, EC 2.1.2.2). Catalysed by phosphoribosylglycinamide formyltransferase 1: PMPD1_3264. Alternatively: Formate + ATP + 5'-Phosphoribosylglycinamide <=> ADP + Orthophosphate + 5'-Phosphoribosyl-N-formylglycinamide (R06974, EC 6.3.1.21). Catalysed by phosphoribosylglycinamide formyltransferase 2: PMPD1_2533.
Step 4: 5'-Phosphoribosyl-N-formylglycinamide => 2-(Formamido)-N1-(5'-phosphoribosyl)acetamidine. ATP + 5'-Phosphoribosyl-N-formylglycinamide + L-Glutamine + H2O <=> ADP + Orthophosphate + 2-(Formamido)-N1-(5'-phosphoribosyl)acetamidine + L-Glutamate (R04463, EC 6.3.5.3). Catalysed by phosphoribosylformylglycinamidine synthase: PMPD1_3326.
Step 5: 2-(Formamido)-N1-(5'-phosphoribosyl)acetamidine => Aminoimidazole ribotide. ATP + 2-(Formamido)-N1-(5'-phosphoribosyl)acetamidine <=> ADP + Orthophosphate + Aminoimidazole ribotide (R04208, EC 6.3.3.1). Catalysed by phosphoribosylformylglycinamidine cyclo-ligase: PMPD1_3263.
Step 6: Aminoimidazole ribotide => 5-Carboxyamino-1-(5-phospho-D-ribosyl)imidazole. ATP + Aminoimidazole ribotide + HCO3- <=> ADP + Orthophosphate + 5-Carboxyamino-1-(5-phospho-D-ribosyl)imidazole (R07404, EC 6.3.4.18). Catalysed by 5-(carboxyamino)imidazole ribonucleotide synthase: PMPD1_1279.
Step 7: 5-Carboxyamino-1-(5-phospho-D-ribosyl)imidazole <=> 1-(5-Phospho-D-ribosyl)-5-amino-4-imidazolecarboxylate (R07405, EC 5.4.99.18). Catalysed by 5-(carboxyamino)imidazole ribonucleotide mutase: PMPD1_1280.
Step 8: 1-(5-Phospho-D-ribosyl)-5-amino-4-imidazolecarboxylate <=> 1-(5'-Phosphoribosyl)-5-amino-4-(N-succinocarboxamide)-imidazole. ATP + 1-(5-Phospho-D-ribosyl)-5-amino-4-imidazolecarboxylate + L-Aspartate <=> ADP + Orthophosphate + 1-(5'-Phosphoribosyl)-5-amino-4-(N-succinocarboxamide)-imidazole (R04591, EC 6.3.2.6). Catalysed by phosphoribosylaminoimidazole-succinocarboxamide synthase: PMPD1_3251.
Step 9: 1-(5'-Phosphoribosyl)-5-amino-4-(N-succinocarboxamide)-imidazole <=> 1-(5'-Phosphoribosyl)-5-amino-4-imidazolecarboxamide. 1-(5'-Phosphoribosyl)-5-amino-4-(N-succinocarboxamide)-imidazole <=> Fumarate + 1-(5'-Phosphoribosyl)-5-amino-4-imidazolecarboxamide (R04559, EC 4.3.2.2). Catalysed by adenylosuccinate lyase: PMPD1_1855.
Step 10: 1-(5'-Phosphoribosyl)-5-amino-4-imidazolecarboxamide => 1-(5'-Phosphoribosyl)-5-formamido-4-imidazolecarboxamide. 10-Formyltetrahydrofolate + 1-(5'-Phosphoribosyl)-5-amino-4-imidazolecarboxamide <=> Tetrahydrofolate + 1-(5'-Phosphoribosyl)-5-formamido-4-imidazolecarboxamide (R04560, EC 2.1.2.3). Catalysed by phosphoribosylaminoimidazolecarboxamide formyltransferase / IMP cyclohydrolase: PMPD1_4053.
Step 11: 1-(5'-Phosphoribosyl)-5-formamido-4-imidazolecarboxamide <=> IMP. IMP + H2O <=> 1-(5'-Phosphoribosyl)-5-formamido-4-imidazolecarboxamide (R01127, EC 3.5.4.10). Catalysed by phosphoribosylaminoimidazolecarboxamide formyltransferase / IMP cyclohydrolase: PMPD1_4053.

## Guanine ribonucleotide biosynthesis, IMP => GDP,GTP (module M00050, complete in this genome)
Step 1: IMP => Xanthosine 5'-phosphate. IMP + NAD+ + H2O <=> Xanthosine 5'-phosphate + NADH + H+ (R01130, EC 1.1.1.205). Catalysed by IMP dehydrogenase: PMPD1_3288.
Step 2: Xanthosine 5'-phosphate => GMP. ATP + Xanthosine 5'-phosphate + Ammonia <=> AMP + Diphosphate + GMP (R01230, EC 6.3.5.2). Catalysed by GMP synthase (glutamine-hydrolysing): PMPD1_1911, PMPD1_3287. Alternatively: ATP + Xanthosine 5'-phosphate + L-Glutamine + H2O <=> AMP + Diphosphate + GMP + L-Glutamate (R01231, EC 6.3.5.2). Catalysed by GMP synthase (glutamine-hydrolysing): PMPD1_1911, PMPD1_3287.
Step 3: GMP <=> GDP. ATP + GMP <=> ADP + GDP (R00332, EC 2.7.4.8). Catalysed by guanylate kinase: PMPD1_4181.
Step 4: GDP <=> GTP. ATP + GDP <=> ADP + GTP (R00330, EC 2.7.4.6). Catalysed by nucleoside-diphosphate kinase: PMPD1_3301.

## Adenine ribonucleotide biosynthesis, IMP => ADP,ATP (module M00049, complete in this genome)
Step 1: IMP => N6-(1,2-Dicarboxyethyl)-AMP. GTP + IMP + L-Aspartate <=> GDP + Orthophosphate + N6-(1,2-Dicarboxyethyl)-AMP (R01135, EC 6.3.4.4). Catalysed by adenylosuccinate synthase: PMPD1_3909.
Step 2: N6-(1,2-Dicarboxyethyl)-AMP => AMP. N6-(1,2-Dicarboxyethyl)-AMP <=> Fumarate + AMP (R01083, EC 4.3.2.2). Catalysed by adenylosuccinate lyase: PMPD1_1855.
Step 3: AMP <=> ADP. ATP + AMP <=> 2 ADP (R00127, EC 2.7.4.3). Catalysed by adenylate kinase: PMPD1_1257.
Step 4: ADP <=> ATP. ATP + NDP <=> ADP + Nucleoside triphosphate (R00331, EC 2.7.4.6). Catalysed by nucleoside-diphosphate kinase: PMPD1_3301.

## Deoxyribonucleotide biosynthesis, ADP/GDP/CDP/UDP => dATP/dGTP/dCTP/dUTP (module M00053, complete in this genome)
Step 1: ADP => dADP. dADP + Thioredoxin disulfide + H2O <=> Thioredoxin + ADP (R02017, EC 1.17.4.1). Catalysed by ribonucleoside-diphosphate reductase alpha chain: PMPD1_2973, PMPD1_3396; ribonucleoside-diphosphate reductase beta chain: PMPD1_2974, PMPD1_3397.
Step 2: dADP <=> dATP. ATP + dADP <=> ADP + dATP (R01137, EC 2.7.4.6). Catalysed by nucleoside-diphosphate kinase: PMPD1_3301.
Step 3: New starting compound: GDP => dGDP. dGDP + Thioredoxin disulfide + H2O <=> GDP + Thioredoxin (R02019, EC 1.17.4.1). Catalysed by ribonucleoside-diphosphate reductase alpha chain: PMPD1_2973, PMPD1_3396; ribonucleoside-diphosphate reductase beta chain: PMPD1_2974, PMPD1_3397.
Step 4: dGDP <=> dGTP. ATP + dGDP <=> ADP + dGTP (R01857, EC 2.7.4.6). Catalysed by nucleoside-diphosphate kinase: PMPD1_3301.
Step 5: New starting compound: CDP => dCDP. dCDP + Thioredoxin disulfide + H2O <=> Thioredoxin + CDP (R02024, EC 1.17.4.1). Catalysed by ribonucleoside-diphosphate reductase alpha chain: PMPD1_2973, PMPD1_3396; ribonucleoside-diphosphate reductase beta chain: PMPD1_2974, PMPD1_3397.
Step 6: dCDP => dCTP. ATP + dCDP <=> ADP + dCTP (R02326, EC 2.7.4.6). Catalysed by nucleoside-diphosphate kinase: PMPD1_3301.
Step 7: New starting compound: UDP => dUDP. dUDP + Thioredoxin disulfide + H2O <=> Thioredoxin + UDP (R02018, EC 1.17.4.1). Catalysed by ribonucleoside-diphosphate reductase alpha chain: PMPD1_2973, PMPD1_3396; ribonucleoside-diphosphate reductase beta chain: PMPD1_2974, PMPD1_3397.
Step 8: dUDP => dUTP. ATP + dUDP <=> ADP + dUTP (R02331, EC 2.7.4.6). Catalysed by nucleoside-diphosphate kinase: PMPD1_3301.

## Adenine ribonucleotide degradation, AMP => Urate (module M00958, partly present)
Step 1: AMP => IMP. Reaction R00181. No gene is listed for this step.
Step 2: IMP => Inosine. IMP + H2O <=> Inosine + Orthophosphate (R01126, EC 3.1.3.5). Catalysed by 5'-nucleotidase: PMPD1_1421; 5'/3'-nucleotidase: PMPD1_2627, PMPD1_3500; 5'-nucleotidase / UDP-sugar diphosphatase: PMPD1_1262.
Step 3: From the substrate of step 1: AMP => Adenosine. AMP + H2O <=> Adenosine + Orthophosphate (R00183, EC 3.1.3.5). Catalysed by 5'-nucleotidase: PMPD1_1421; 5'/3'-nucleotidase: PMPD1_2627, PMPD1_3500; 5'-nucleotidase / UDP-sugar diphosphatase: PMPD1_1262.
Step 4: Adenosine => Inosine. Adenosine + H2O <=> Inosine + Ammonia (R01560, EC 3.5.4.4). Catalysed by adenosine deaminase: PMPD1_2140; purine-nucleoside/S-methyl-5'-thioadenosine phosphorylase / adenosine deaminase: PMPD1_3415, PMPD1_3831.
Step 5: Inosine <=> Hypoxanthine. Inosine + Orthophosphate <=> Hypoxanthine + alpha-D-Ribose 1-phosphate (R01863, EC 2.4.2.1). Catalysed by purine-nucleoside phosphorylase: PMPD1_0764, PMPD1_2765; purine-nucleoside/S-methyl-5'-thioadenosine phosphorylase / adenosine deaminase: PMPD1_3415, PMPD1_3831; purine/pyrimidine-nucleoside phosphorylase: PMPD1_1161.
Step 6: Hypoxanthine => Xanthine. Reaction R01768 or R01769. No gene is listed for this step.
Step 7: Xanthine => Urate. Reaction R02103 or R02107. No gene is listed for this step.

## Guanine ribonucleotide degradation, GMP => Urate (module M00959, partly present)
Step 1: GMP => Guanosine. GMP + H2O <=> Guanosine + Orthophosphate (R01227, EC 3.1.3.5). Catalysed by 5'-nucleotidase: PMPD1_1421; 5'/3'-nucleotidase: PMPD1_2627, PMPD1_3500; 5'-nucleotidase / UDP-sugar diphosphatase: PMPD1_1262.
Step 2: Guanosine <=> Guanine. Guanosine + Orthophosphate <=> Guanine + alpha-D-Ribose 1-phosphate (R02147, EC 2.4.2.1). Catalysed by purine-nucleoside phosphorylase: PMPD1_0764, PMPD1_2765; purine-nucleoside/S-methyl-5'-thioadenosine phosphorylase / adenosine deaminase: PMPD1_3415, PMPD1_3831; purine/pyrimidine-nucleoside phosphorylase: PMPD1_1161.
Step 3: Guanine => Xanthine. Reaction R01676. No gene is listed for this step.
Step 4: Xanthine => Urate. Reaction R02103 or R02107. No gene is listed for this step.

## Further reactions
* (S)-Allantoin <=> Allantoate. (S)-Allantoin + H2O <=> Allantoate (R02425, EC 3.5.2.5). Catalysed by allantoinase: PMPD1_0991.
* D-Ribose 5-phosphate => 5-Phospho-alpha-D-ribose 1-diphosphate. ATP + D-Ribose 5-phosphate <=> AMP + 5-Phospho-alpha-D-ribose 1-diphosphate (R01049, EC 2.7.6.1). Catalysed by ribose-phosphate pyrophosphokinase: PMPD1_0362, PMPD1_2005.
* 1-(5'-Phosphoribosyl)-5-amino-4-imidazolecarboxamide <=> 5-Amino-4-imidazolecarboxyamide. 1-(5'-Phosphoribosyl)-5-amino-4-imidazolecarboxamide + Diphosphate <=> 5-Amino-4-imidazolecarboxyamide + 5-Phospho-alpha-D-ribose 1-diphosphate (R04378, EC 2.4.2.7). Catalysed by adenine phosphoribosyltransferase: PMPD1_1249.
* AMP => Adenine. AMP + H2O <=> Adenine + D-Ribose 5-phosphate (R00182, EC 3.2.2.4). Catalysed by AMP nucleosidase: PMPD1_2707; pyrimidine/purine-5'-nucleotide nucleosidase: PMPD1_3553.
* Hypoxanthine => IMP. IMP + Diphosphate <=> Hypoxanthine + 5-Phospho-alpha-D-ribose 1-diphosphate (R01132, EC 2.4.2.8). Catalysed by hypoxanthine phosphoribosyltransferase: PMPD1_0913.
* Adenine <=> Deoxyadenosine. Deoxyadenosine + Orthophosphate <=> Adenine + 2-Deoxy-D-ribose 1-phosphate (R02557, EC 2.4.2.1). Catalysed by purine-nucleoside phosphorylase: PMPD1_0764, PMPD1_2765.
* dAMP <=> dADP. ATP + dAMP <=> ADP + dADP (R01547, EC 2.7.4.3). Catalysed by adenylate kinase: PMPD1_1257.
* dAMP <=> Deoxyadenosine. dAMP + H2O <=> Deoxyadenosine + Orthophosphate (R02088, EC 3.1.3.5, 3.1.3.89). Catalysed by 5'-nucleotidase: PMPD1_1421; 5'/3'-nucleotidase: PMPD1_2627, PMPD1_3500; 5'-deoxynucleotidase: PMPD1_3002; 5'-nucleotidase / UDP-sugar diphosphatase: PMPD1_1262.
* Deoxyadenosine => Deoxyinosine. Deoxyadenosine + H2O <=> Deoxyinosine + Ammonia (R02556, EC 3.5.4.4). Catalysed by adenosine deaminase: PMPD1_2140.
* Deoxyinosine <=> Hypoxanthine. Deoxyinosine + Orthophosphate <=> Hypoxanthine + 2-Deoxy-D-ribose 1-phosphate (R02748, EC 2.4.2.1). Catalysed by purine-nucleoside phosphorylase: PMPD1_0764, PMPD1_2765.
* AMP <=> Adenine. AMP + Diphosphate <=> Adenine + 5-Phospho-alpha-D-ribose 1-diphosphate (R00190, EC 2.4.2.7). Catalysed by adenine phosphoribosyltransferase: PMPD1_1249.
* Inosine <=> IMP. ATP + Inosine <=> ADP + IMP (R01131, EC 2.7.1.73). Catalysed by inosine kinase: PMPD1_1259.
* Inosine => Hypoxanthine. Inosine + H2O <=> Hypoxanthine + D-Ribose (R01770, EC 3.2.2.2). Catalysed by inosine/uridine nucleosidase: PMPD1_2776.
* Adenosine <=> Adenine. Adenosine + Orthophosphate <=> Adenine + alpha-D-Ribose 1-phosphate (R01561, EC 2.4.2.1). Catalysed by purine-nucleoside phosphorylase: PMPD1_0764, PMPD1_2765; purine-nucleoside/S-methyl-5'-thioadenosine phosphorylase / adenosine deaminase: PMPD1_3415, PMPD1_3831; purine/pyrimidine-nucleoside phosphorylase: PMPD1_1161.
* Xanthine => Xanthosine 5'-phosphate. Xanthosine 5'-phosphate + Diphosphate <=> Xanthine + 5-Phospho-alpha-D-ribose 1-diphosphate (R02142, EC 2.4.2.22, 2.4.2.8). Catalysed by hypoxanthine phosphoribosyltransferase: PMPD1_0913; xanthine phosphoribosyltransferase: PMPD1_1012.
* Xanthosine 5'-phosphate => Xanthosine. Xanthosine 5'-phosphate + H2O <=> Xanthosine + Orthophosphate (R02719, EC 3.1.3.5). Catalysed by 5'-nucleotidase: PMPD1_1421; 5'/3'-nucleotidase: PMPD1_2627, PMPD1_3500; 5'-nucleotidase / UDP-sugar diphosphatase: PMPD1_1262.
* Xanthosine <=> Xanthine. Xanthosine + Orthophosphate <=> Xanthine + alpha-D-Ribose 1-phosphate (R02297, EC 2.4.2.1). Catalysed by purine-nucleoside phosphorylase: PMPD1_0764, PMPD1_2765; purine/pyrimidine-nucleoside phosphorylase: PMPD1_1161.
* (S)-Allantoin <=> (R)(-)-Allantoin (R03925, EC 5.1.99.3). Catalysed by allantoin racemase: PMPD1_0990.
* Allantoate => (S)-Ureidoglycine. Allantoate + H2O <=> (S)-Ureidoglycine + Ammonia + CO2 (R02423, EC 3.5.3.9). Catalysed by allantoate deiminase: PMPD1_1002.
* Oxalureate => Oxamate + Carbamoyl phosphate. Carbamoyl phosphate + Oxamate <=> Orthophosphate + Oxalureate (R02937, EC 2.1.3.5). Catalysed by oxamate carbamoyltransferase: PMPD1_0993.
* Oxamate => Oxalate + Ammonia. Oxamate + H2O <=> Oxalate + Ammonia (R11617, EC 3.5.1.126). Catalysed by oxamate amidohydrolase: PMPD1_0995.
* (S)-Ureidoglycine => Glycine + Oxalureate. (S)-Ureidoglycine + Glyoxylate <=> Glycine + Oxalureate (R10908, EC 2.6.1.112). Catalysed by (S)-ureidoglycine---glyoxylate transaminase: PMPD1_1001.
* P1,P4-Bis(5'-adenosyl)tetraphosphate => ADP. P1,P4-Bis(5'-adenosyl)tetraphosphate + H2O <=> 2 ADP (R00125, EC 3.6.1.41). Catalysed by bis(5'-nucleosyl)-tetraphosphatase (symmetrical): PMPD1_0819.
* ATP => AMP. ATP + H2O <=> AMP + Diphosphate (R00087, EC 3.6.1.9). Catalysed by nucleoside triphosphate diphosphatase: PMPD1_3543.
* ATP => 3',5'-Cyclic AMP. ATP <=> 3',5'-Cyclic AMP + Diphosphate (R00089, EC 4.6.1.1). Catalysed by adenylate cyclase, class 1: PMPD1_4253.
* 3',5'-Cyclic AMP => AMP. 3',5'-Cyclic AMP + H2O <=> AMP (R00191, EC 3.1.4.53). Catalysed by 3',5'-cyclic-AMP phosphodiesterase: PMPD1_3794.
* ATP => dATP. ATP + Formate <=> dATP + CO2 + H2O (R11634, EC 1.1.98.6). Catalysed by ribonucleoside-triphosphate reductase (formate): PMPD1_0536.
* GMP => IMP. IMP + Ammonia + NADP+ <=> GMP + NADPH + H+ (R01134, EC 1.7.1.7). Catalysed by GMP reductase: PMPD1_0880.
* GMP <=> Guanosine. ATP + Guanosine <=> ADP + GMP (R01228, EC 2.7.1.73). Catalysed by inosine kinase: PMPD1_1259.
* Guanine => GMP. GMP + Diphosphate <=> Guanine + 5-Phospho-alpha-D-ribose 1-diphosphate (R01229, EC 2.4.2.22, 2.4.2.8). Catalysed by hypoxanthine phosphoribosyltransferase: PMPD1_0913; xanthine phosphoribosyltransferase: PMPD1_1012.
* dGTP => dGMP. dGTP + H2O <=> dGMP + Diphosphate (R01855, EC 3.6.1.-). Catalysed by XTP/dITP diphosphohydrolase: PMPD1_3660.
* dGMP <=> Deoxyguanosine. dGMP + H2O <=> Deoxyguanosine + Orthophosphate (R01968, EC 3.1.3.5, 3.1.3.89). Catalysed by 5'-nucleotidase: PMPD1_1421; 5'/3'-nucleotidase: PMPD1_2627, PMPD1_3500; 5'-deoxynucleotidase: PMPD1_3002; 5'-nucleotidase / UDP-sugar diphosphatase: PMPD1_1262.
* dGMP <=> dGDP. ATP + dGMP <=> ADP + dGDP (R02090, EC 2.7.4.8). Catalysed by guanylate kinase: PMPD1_4181.
* N6-Succino-2-amino-2'-deoxyadenylate => dZMP. N6-Succino-2-amino-2'-deoxyadenylate <=> dZMP + Fumarate (R12851, EC 4.3.2.2). Catalysed by adenylosuccinate lyase: PMPD1_1855.
* dZMP => dZDP. dZMP + ATP <=> dZDP + ADP (R12852, EC 2.7.4.8). Catalysed by guanylate kinase: PMPD1_4181.
* dZDP => dZTP. dZDP + ATP <=> dZTP + ADP (R12853, EC 2.7.4.6). Catalysed by nucleoside-diphosphate kinase: PMPD1_3301.
* Deoxyguanosine <=> Guanine. Deoxyguanosine + Orthophosphate <=> Guanine + 2-Deoxy-D-ribose 1-phosphate (R01969, EC 2.4.2.1). Catalysed by purine-nucleoside phosphorylase: PMPD1_0764, PMPD1_2765.
* dGTP => Deoxyguanosine. dGTP + H2O <=> Deoxyguanosine + Triphosphate (R01856, EC 3.1.5.1). Catalysed by dGTPase: PMPD1_0939.
* GTP => GMP. GTP + H2O <=> GMP + Diphosphate (R00426, EC 3.6.1.9). Catalysed by nucleoside triphosphate diphosphatase: PMPD1_3543.
* GTP => Guanosine 3'-diphosphate 5'-triphosphate. ATP + GTP <=> AMP + Guanosine 3'-diphosphate 5'-triphosphate (R00429, EC 2.7.6.5). Catalysed by GTP pyrophosphokinase: PMPD1_3544; GTP diphosphokinase / guanosine-3',5'-bis(diphosphate) 3'-diphosphatase: PMPD1_4183.
* Guanosine 3'-diphosphate 5'-triphosphate <=> Guanosine 3',5'-bis(diphosphate). Guanosine 3'-diphosphate 5'-triphosphate + H2O <=> Guanosine 3',5'-bis(diphosphate) + Orthophosphate (R03409, EC 3.6.1.11, 3.6.1.40). Catalysed by exopolyphosphatase / guanosine-5'-triphosphate,3'-diphosphate pyrophosphatase: PMPD1_3269, PMPD1_4274.
* Guanosine 3',5'-bis(diphosphate) <=> GDP. Guanosine 3',5'-bis(diphosphate) + H2O <=> GDP + Diphosphate (R00336, EC 3.1.7.2). Catalysed by GTP diphosphokinase / guanosine-3',5'-bis(diphosphate) 3'-diphosphatase: PMPD1_4183.
* GTP => 3',5'-Cyclic GMP. GTP <=> 3',5'-Cyclic GMP + Diphosphate (R00434, EC 4.6.1.1). Catalysed by adenylate cyclase, class 1: PMPD1_4253.
* GTP => dGTP. GTP + Formate <=> dGTP + CO2 + H2O (R11633, EC 1.1.98.6). Catalysed by ribonucleoside-triphosphate reductase (formate): PMPD1_0536.
* ITP => IDP. ITP + H2O <=> IDP + Orthophosphate (R00719, EC 3.6.1.73). Catalysed by inosine/xanthosine triphosphatase: PMPD1_0787.
* IDP <=> ITP. ATP + IDP <=> ADP + ITP (R00722, EC 2.7.4.6). Catalysed by nucleoside-diphosphate kinase: PMPD1_3301.
* ITP => IMP. ITP + H2O <=> IMP + Diphosphate (R00720, EC 3.6.1.66). Catalysed by XTP/dITP diphosphohydrolase: PMPD1_3660; nucleoside triphosphate diphosphatase: PMPD1_3543.
* ADP-ribose => D-Ribose 5-phosphate. ADP-ribose + H2O <=> AMP + D-Ribose 5-phosphate (R01054, EC 3.6.1.13, 3.6.1.-). Catalysed by ADP-ribose diphosphatase: PMPD1_3796; ADP compounds hydrolase: PMPD1_0319.
* alpha-D-Ribose 1-phosphate <=> D-Ribose 5-phosphate (R01057, EC 5.4.2.2, 5.4.2.7). Catalysed by phosphoglucomutase: PMPD1_1435; phosphopentomutase: PMPD1_0763.
* XTP => Xanthosine 5'-phosphate. XTP + H2O <=> Xanthosine 5'-phosphate + Diphosphate (R02720, EC 3.6.1.66). Catalysed by XTP/dITP diphosphohydrolase: PMPD1_3660.
* dIDP <=> dITP. ATP + dIDP <=> ADP + dITP (R03530, EC 2.7.4.6). Catalysed by nucleoside-diphosphate kinase: PMPD1_3301.
* dITP => 2'-Deoxyinosine 5'-phosphate. dITP + H2O <=> 2'-Deoxyinosine 5'-phosphate + Diphosphate (R03531, EC 3.6.1.66). Catalysed by XTP/dITP diphosphohydrolase: PMPD1_3660.
* 2',3'-Cyclic AMP => 3'-AMP. 2',3'-Cyclic AMP + H2O <=> 3'-AMP (R03537, EC 3.1.4.16). Catalysed by 2',3'-cyclic-nucleotide 2'-phosphodiesterase / 3'-nucleotidase: PMPD1_3893.
* 3'-AMP => Adenosine. 3'-AMP + H2O <=> Adenosine + Orthophosphate (R01562, EC 3.1.3.6). Catalysed by 2',3'-cyclic-nucleotide 2'-phosphodiesterase / 3'-nucleotidase: PMPD1_3893; 5'/3'-nucleotidase: PMPD1_2627, PMPD1_3500.
* 2',3'-Cyclic GMP => Guanosine 3'-phosphate. 2',3'-Cyclic GMP + H2O <=> Guanosine 3'-phosphate (R05135, EC 3.1.4.16). Catalysed by 2',3'-cyclic-nucleotide 2'-phosphodiesterase / 3'-nucleotidase: PMPD1_3893.
* Guanosine 3'-phosphate => Guanosine. Guanosine 3'-phosphate + H2O <=> Guanosine + Orthophosphate (R02148, EC 3.1.3.6). Catalysed by 2',3'-cyclic-nucleotide 2'-phosphodiesterase / 3'-nucleotidase: PMPD1_3893; 5'/3'-nucleotidase: PMPD1_2627, PMPD1_3500.
* Sulfate => Adenylyl sulfate. ATP + Sulfate <=> Diphosphate + Adenylyl sulfate (R00529, EC 2.7.7.4). Catalysed by sulfate adenylyltransferase subunit 1: PMPD1_3513; sulfate adenylyltransferase subunit 2: PMPD1_3514.
* Adenylyl sulfate => 3'-Phosphoadenylyl sulfate. ATP + Adenylyl sulfate <=> ADP + 3'-Phosphoadenylyl sulfate (R00509, EC 2.7.1.25). Catalysed by adenylylsulfate kinase: PMPD1_3512.

## Modules complete in this genome
* De novo purine biosynthesis, PRPP + glutamine => IMP (M00048)
* Adenine ribonucleotide biosynthesis, IMP => ADP,ATP (M00049)
* Guanine ribonucleotide biosynthesis, IMP => GDP,GTP (M00050)
* Deoxyribonucleotide biosynthesis, ADP/GDP/CDP/UDP => dATP/dGTP/dCTP/dUTP (M00053)
* PRPP biosynthesis, ribose-5P => PRPP (M00005)
